Organism: Nitrosomonas mobilis. Proteins placed by automatic annotation (unreviewed entries).

Sub-pathway: 7,8-dihydroneopterin triphosphate from GTP
Step 1 of 1: GTP cyclohydrolase I (EC 3.5.4.16). Genes: folE (NSMM_880026, A0A1G5SJG3)
  GTP + H2O = 7,8-dihydroneopterin 3'-triphosphate + formate + H(+) [RHEA:17473]

Pathway: 7,8-dihydroneopterin triphosphate biosynthesis (cofactor biosynthesis) in Nitrosomonas mobilis.
